One subsystem of 9597 (GEMsforTrophicLevels), a genome-scale metabolic model of Pan paniscus: 17 reactions and 20 genes.

- H2O + O2 + spermine -> 3-amino-propanal + H2O2 + spermidine in the cytosol. HMR_4078 (EC 1.5.3.17), encoded by SMOX.
- 3-amino-propanal + H2O + NADP+ -> beta-alanine + 2 H+ + NADPH in the cytosol. Aldehyde Dehydrogenase (NAD+) (EC 1.2.1.3), encoded by ALDH1B1 or ALDH2 or ALDH3A2 or ALDH9A1.
- ATP + beta-alanine + histidine -> AMP + carnosine + H+ + PPi in the cytosol. HMR_4425 (EC 6.3.2.11), encoded by CARNS1. PMID 448355, 487087.
- carnosine + H2O -> beta-alanine + histidine in the cytosol. HMR_4427 (EC 3.4.13.3, 3.4.13.20), encoded by ENSPPAG00000033478 or ENSPPAG00000038993. PMID 2334521, 4026801.
- 3-amino-propanal + H2O + NAD+ -> beta-alanine + 2 H+ + NADH in the cytosol. HMR_7993 (EC 1.2.1.3), encoded by ALDH1B1 or ALDH2 or ALDH3A2 or ALDH9A1.
- H2O + O2 + spermidine -> 1,3-diaminopropane + 4-aminobutanal + H2O2 in the cytosol. HMR_7991, no gene assigned.
- 1,3-diaminopropane + H2O + O2 -> 3-amino-propanal + H+ + H2O2 + NH3 in the cytosol. HMR_7992 (EC 1.4.3.6, 1.4.3.21, 1.4.3.22), encoded by AOC1 or LOC100973737 or AOC2.
- 1,3-diaminopropane + H2O + O2 -> 3-amino-propanal + H2O2 + NH4+ in the cytosol. 1, 3-Diaminopropane:Oxygen Oxidoreductase (Deaminating) (EC 1.4.3.6), encoded by AOC1 or LOC100973737 or AOC2. PMID 15035803, 8920635, 9653080.
- 4-aminobutanal + H2O + NAD+ -> 4-aminobutyrate + 2 H+ + NADH in the cytosol. HMR_4689, encoded by ALDH9A1.
- aspartate + H+ -> beta-alanine + CO2 in the cytosol. HMR_4174 (EC 4.1.1.11, 4.1.1.15), encoded by GAD2 or GAD1. PMID 10411630, 12887686, 1516767, 2878977, 6387051, 6707648.
- 3-oxopropanoate + glutamate <-> AKG + beta-alanine in the mitochondria. HMR_4330 (EC 2.6.1.55, 2.6.1.19), encoded by ABAT. PMID 10447691, 23842, 3113494, 3132542, 4154214, 4719123, 7851425.
- 3-ureidopropionate + H+ + H2O -> beta-alanine + CO2 + NH3 in the cytosol. HMR_4347 (EC 3.5.1.6), encoded by UPB1. PMID 10542323, 15638804, 3678231.
- 4-aminobutanal + H2O + NAD+ -> 4-aminobutyrate + 2 H+ + NADH in the mitochondria. HMR_4688 (EC 1.2.1.3, 1.2.1.19), encoded by ALDH1B1 or ALDH2 or ALDH3A2 or ALDH9A1. PMID 2925663, 8155713, 8269919, 8786138, 9417993.
- acrylyl-CoA + H2O <-> 3-hydroxypropionyl-CoA in the mitochondria. HMR_4735 (EC 4.2.1.17), encoded by ECHS1 and EHHADH and HADHA. PMID 10671535.
- H2O + 3-hydroxypropionyl-CoA -> CoA + H+ + hydracrylate in the cytosol. 3-Hydroxyisobutyryl-Coenzyme A Hydrolase (EC 3.1.2.4), encoded by HIBCH. PMID 8824301.
- H2O + NAD+ + 3-amino-propanal -> beta-alanine + 2 H+ + NADH in the mitochondria. Beta-Aminopropion Aldehyde:NAD+ Oxidoreductase, Mitochondrial (EC 1.5.1.12), encoded by ALDH1B1 or ALDH4A1 or ALDH2.
- H2O + acrylyl-CoA -> 3-hydroxypropionyl-CoA in the peroxisome. Propenoyl Coenzyme A Hydrolase, Peroxisomal (EC 4.2.1.17), encoded by EHHADH. PMID 8188243.

Genes: SMOX, ALDH1B1, ALDH2, ALDH3A2, ALDH9A1, GAD2, GAD1, ABAT, UPB1, CARNS1, ENSPPAG00000033478, ENSPPAG00000038993, ECHS1, EHHADH, HADHA, AOC1, LOC100973737, AOC2, HIBCH, ALDH4A1

Subsystem: Beta-alanine metabolism